Anaplerotic Reactions in Lactobacillus mellis Hon2
Subsystem of EMBL GEMs Lactobacillus mellis Hon2, a genome-scale metabolic model of Lactobacillus mellis Hon2. It holds 3 reactions and 3 genes.
The model file names no subsystems; reactions are grouped by the subsystem or pathway that their identifiers have in BiGG, VMH, KEGG or MetaCyc, so a group may be only a fragment of its pathway.

1. Malic enzyme (NAD), EC 1.1.1.39
   L-Malate + NAD+ -> CO2 + NADH + Pyruvate  (cytosol)
   Genes: WP_045923167.1

2. Inorganic diphosphatase, EC 3.6.1.1
   H2O + Diphosphate -> H+ + 2 Phosphate  (cytosol)
   Genes: WP_045922183.1 or WP_045922797.1

3. Inorganic triphosphatase, EC 3.6.1.25
   H2O + Inorganic triphosphate -> H+ + Phosphate + Diphosphate  (cytosol)
   Genes: WP_045922183.1